Vitamin B6 metabolism in Prevotella intermedia 17
Subsystem of AGORA2 Prevotella intermedia 17, a genome-scale metabolic model of Prevotella intermedia 17, version 2.01. It holds 6 reactions and 7 genes.
Reactions are grouped by the subsystem they have in other AGORA2 strains.

reaction | equation | compartment | EC | gene rule | PMID
E4PD: Erythrose 4-phosphate dehydrogenase | D-Erythrose 4-phosphate + H2O + NAD+ <-> 4-Phospho-D-erythronate + 2 H+ + NADH | cytoplasm | 1.2.1.72 | 246198.1.1738.peg | -
PERD: Erythronate 4-phosphate (4per) dehydrogenase | 4-Phospho-D-erythronate + NAD+ <-> H+ + NADH + 2-Oxo-3-hydroxy-4-phosphobutanoate | cytoplasm | 1.1.1.290 | 246198.1.1695_4.peg or 246198.1.1817_4.peg | -
OHPBAT: O-Phospho-4-hydroxy-L-threonine:2-oxoglutarate aminotransferase | L-glutamate + 2-Oxo-3-hydroxy-4-phosphobutanoate <-> 2-Oxoglutarate + O-Phospho-4-hydroxy-L-threonine | cytoplasm | 2.6.1.52 | 246198.1.1696.peg | -
PHTHRDH: NAD-dependent threonine 4-phosphate dehydrogenase | NAD+ + O-Phospho-4-hydroxy-L-threonine <-> 2-Amino-3-oxo-4-phosphonooxybutyrate + H+ + NADH | cytoplasm | 1.1.1.262 | 246198.1.1634_6.peg | -
AMOPBHL: 4-hydroxythreonine-4-phosphate dehydrogenase | 2-Amino-3-oxo-4-phosphonooxybutyrate + H+ -> 3-Amino-2-oxopropyl phosphate + CO2 | cytoplasm | 1.1.1.262 | g.26179.CDS.1275 | -
PLPS: Pyridoxine biosynthesis glutamine amidotransferase | Glyceraldehyde 3-phosphate + L-glutamine + D-ribulose 5-phosphate(2-) -> L-glutamate + 3 H2O + H+ + phosphate + Pyridoxal 5-phosphate | cytoplasm | 2.4.2.- | 246198.10.peg.1153 | -